Riboflavin biosynthesis in Penicillium antarcticum

Class: Cofactor biosynthesis. Proteins placed by automatic annotation (unreviewed entries).

Sub-pathway: 2-hydroxy-3-oxobutyl phosphate from D-ribulose 5-phosphate
Step 1 of 1: 3,4-dihydroxy-2-butanone-4-phosphate synthase (EC 4.1.99.12). Genes: PENANT_c021G06704 (A0A1V6Q017)
  D-ribulose 5-phosphate = (2S)-2-hydroxy-3-oxobutyl phosphate + formate + H(+) [RHEA:18457]

Sub-pathway: riboflavin from 2-hydroxy-3-oxobutyl phosphate and 5-amino-6-(D-ribitylamino)uracil
Step 1 of 2: 6,7-dimethyl-8-ribityllumazine synthase (EC 2.5.1.78). Genes: PENANT_c020G07707 (A0A1V6Q0F4)
  (2S)-2-hydroxy-3-oxobutyl phosphate + 5-amino-6-(D-ribitylamino)uracil = 6,7-dimethyl-8-(1-D-ribityl)lumazine + phosphate + 2 H2O + H(+) [RHEA:26152]
